UMP biosynthesis via salvage pathway in Streptomyces fodineus

Class: Pyrimidine metabolism. Proteins placed by automatic annotation (unreviewed entries).

Sub-pathway: UMP from uracil
Step 1 of 1: uracil phosphoribosyltransferase (EC 2.4.2.9). Genes: upp (BFF78_21995, A0A1D7YNS9)
  UMP + diphosphate = 5-phospho-alpha-D-ribose 1-diphosphate + uracil [RHEA:13017]
